Pathway: Peroxisome - Streptococcus gwangjuensis
KEGG pathway sgw04146
Organism: Streptococcus gwangjuensis (Prokaryotes > Bacteria > Bacilli > Streptococcus)
Derived from the reference map by orthology, which does not show that the pathway is active here.
Class: Cellular Processes > Transport and catabolism

[Genes]
- mvk (D7D53_00730): mevalonate kinase [K00869; EC 2.7.1.36]
- D7D53_05090: superoxide dismutase [K04564; EC 1.15.1.1]
